Oxidative phosphorylation in Chitinophaga japonensis

Class: Energy metabolism. Proteins placed by automatic annotation (unreviewed entries).

Member: cytochrome-c oxidase (EC 7.1.1.9). Genes: LX66_4833 (A0A562STL2)
  4 Fe(II)-[cytochrome c] + O2 + 8 H(+)(in) = 4 Fe(III)-[cytochrome c] + 2 H2O + 4 H(+)(out) [RHEA:11436]
